Regulation of endogenous retroelements

Organism: Danio rerio
Source: Reactome R-DRE-9842860; GO: transposable element silencing by heterochromatin formation (GO:0141005)

Inferred computationally, by protein orthology, from the curated human pathway; names of forms and residue numbers follow that pathway's proteins.

References, PMID: 27001843, 38381606, 33886094, 35228718, 37421503, 33442060, 34108665, 28935117, 36847618, 24294107, 22722858, 36864102, 37104570, 18836035, 16606702, 37511347, 34691189, 36418324, 33563981, 35307201, 35075135, 36754727, 32823517, 29937225, 11237011, 32075564, 37910626, 33658714, 33505026, 20602998

Parent pathway: Epigenetic regulation of gene expression
Sub-pathways:
- Regulation of endogenous retroelements by KRAB-ZFP proteins
- Regulation of endogenous retroelements by the Human Silencing Hub (HUSH) complex

Members (sub-pathways included) (55): A0A0R4ICM8, A0A1L1QZL6, A0A286YB60, A0A2R8QGS5, A0A8M1QR37, E7FE07, LOC100148466, LOC110439432, R4GE15, atf7ip, cbx5, h2af1al, h2ax, h2ax1, h2az2a, h2az2b, hist1h2a10, hist1h2a3, hist1h2a4, hist1h2a6, hist2h2l, hist2h3ca1, morc2, setdb1b, si:cabz01021433.2, si:ch1073-153i20.5, si:ch1073-159d7.11, si:ch1073-159d7.2, si:ch1073-224n8.1, si:ch211-113a14.25, si:ch211-119o8.6, si:ch211-198a12.6, si:dkey-23a13.22, si:dkey-253d23.2, si:dkey-261m9.19, si:dkey-261m9.6, si:dkey-30k6.5, si:dkey-57k17.1, si:dkeyp-113d7.1, tasorb, trim13, zgc:101562, zgc:173585, zgc:173587, zgc:173607, zgc:174275, zgc:174650, zgc:174710, zgc:194989, zgc:66448, znf1035, znf1117, znf1136, znf1140, znf692